[2Fe-2S] iron-sulfur cluster biosynthesis

Organism: Zea mays CML69
Source: MaizeGDB_E2P2_CML69 E2P2 pathway table (computationally predicted pathway/genome database)

Reactions in order:
1. L-cysteine + an [L-cysteine desulfurase] => L-alanine + an S-sulfanyl-[L-cysteine desulfurase] (EC 2.8.1.7; RXN-15881)
   no enzyme is linked to this step in the database
2. an S-sulfanyl-[L-cysteine desulfurase] + a [disordered-form [Fe-S] cluster scaffold protein] => an S-sulfanyl-[cysteine desulfurase]-[disordered-form scaffold protein] complex (RXN-14381)
   no enzyme is linked to this step in the database
3. an S-sulfanyl-[cysteine desulfurase]-[disordered-form scaffold protein] complex => a [cysteine desulfurase]-S-sulfanyl-[disordered-form scaffold protein] complex (EC 2.8.1; RXN-14384)
   no enzyme is linked to this step in the database
4. L-cysteine + a [cysteine desulfurase]-S-sulfanyl-[disordered-form scaffold protein] complex => L-alanine + an S-sulfanyl-[cysteine desulfurase]-S-sulfanyl-[disordered-form scaffold protein] complex (EC 2.8.1.7; RXN-14385)
   enzyme: cysteine desulfurase, encoded by Zm00020ab155760, Zm00020ab170190, Zm00020ab198010, Zm00020ab314690, Zm00020ab395630
5. an S-sulfanyl-[cysteine desulfurase]-S-sulfanyl-[disordered-form scaffold protein] complex => a [cysteine desulfurase]-(S-sulfanyl)2-[disordered-form scaffold protein] complex (EC 2.8.1; RXN-14386)
   no enzyme is linked to this step in the database
6. a [cysteine desulfurase]-(S-sulfanyl)2-[disordered-form scaffold protein] complex + 2 Fe3+ => a [cysteine desulfurase]-[scaffold protein-(2Fe-2S)] complex (RXN-14387)
   no enzyme is linked to this step in the database
7. a [cysteine desulfurase]-[scaffold protein-(2Fe-2S)] complex + an [Fe-S cluster biosynthesis co-chaperone] => a [co-chaperone]-[scaffold protein-(2Fe-2S)] complex + an [L-cysteine desulfurase] (RXN-14388)
   no enzyme is linked to this step in the database
8. a [co-chaperone]-[scaffold protein-(2Fe-2S)] complex + an [Fe-S cluster biosynthesis chaperone]-ATP => a [chaperone-ATP]-[co-chaperone]-[scaffold protein-(2Fe-2S)] complex (RXN-14389)
   no enzyme is linked to this step in the database
9. a [chaperone-ATP]-[co-chaperone]-[scaffold protein-(2Fe-2S)] complex + an apo-iron-sulfur protein => a [chaperone-ADP]-[disordered-form scaffold protein] complex + an [Fe-S cluster biosynthesis co-chaperone] + an [2Fe-2S] cluster protein + phosphate (RXN-14390)
   no enzyme is linked to this step in the database
10. a [chaperone-ADP]-[disordered-form scaffold protein] complex + ATP => an [Fe-S cluster biosynthesis chaperone]-ATP + a [disordered-form [Fe-S] cluster scaffold protein] + ADP (EC 3.6.4; RXN-14391)
   no enzyme is linked to this step in the database

Genes (5): Zm00020ab155760, Zm00020ab170190, Zm00020ab198010, Zm00020ab314690, Zm00020ab395630

Identifier: PWY-7250
Synonyms: [Fe-S] cluster biosynthesis; [2Fe-2S] cluster biosynthesis
Pathway class: Enzyme Cofactor Biosynthesis
Evidence in the reference record: experimental
